MapMan bin: Photosynthesis > photophosphorylation > cytochrome b6/f complex > component PetG/V
Species: Cucumis sativus
Database: MapMan bin assignment (MapMan store resource 536)
Identifier: 1.1.2.5
Parent bin: Photosynthesis > photophosphorylation > cytochrome b6/f complex

Genes assigned to this bin (1):
- yp_247618.1
